Pathway: Penicillin and cephalosporin biosynthesis - Xanthomonas vasicola pv. vasculorum
KEGG pathway xva00311
Organism: Xanthomonas vasicola pv. vasculorum (Prokaryotes > Bacteria > other Gammaproteobacteria > Xanthomonas)
The steps and any description are KEGG's general ones. This genome's genes are matched to them by orthology.
Class: Metabolism > Biosynthesis of other secondary metabolites

Reactions:
* Penicillin => 6-Aminopenicillanate. Penicillin + H2O <=> Carboxylate + 6-Aminopenicillanate (R02170, EC 3.5.1.11). Catalysed by penicillin G amidase: C7V42_00195, C7V42_07810.
* Penicillin => Penicilloic acid. Penicillin + H2O <=> Penicilloic acid (R06363, EC 3.5.2.6). Catalysed by beta-lactamase class A: C7V42_16250.
